Organism: Sulfidibacter corallicola M133, genome GCF_017498545.1 (Acidobacteriota); 10 of 11 orthologous groups of one pathway present.

- Cdd, Cytidine deaminase (COG0295; EC 3.5.4.5): J3U87_RS30625 (WP_237379603.1, 141 aa)
- SsnA, Cytosine deaminase (COG0402; EC 3.5.4.1): J3U87_RS08955 (WP_237382699.1, 458 aa), J3U87_RS15005 (WP_237383865.1, 473 aa), J3U87_RS19330 (WP_237377418.1, 434 aa)
- Upp, Uracil phosphoribosyltransferase (COG0035; EC 2.4.2.9): J3U87_RS03370 (WP_237381618.1, 209 aa)
- PyrR, Uracil phosphoribosyltransferase (COG2065; EC 2.4.2.9): J3U87_RS28485 (WP_237379184.1, 214 aa)
- Udk, Uridine kinase (COG0572; EC 2.7.1.48): J3U87_RS03365 (WP_237381617.1, 204 aa), J3U87_RS05695 (WP_237382068.1, 217 aa)
- NrdB, Ribonucleotide reductase beta subunit (COG0208; EC 1.17.4.1): J3U87_RS29940 (WP_237379469.1, 391 aa)
- NrdA, Ribonucleotide reductase alpha subunit (COG0209; EC 1.17.4.1): J3U87_RS11535 (WP_237383187.1, 1174 aa), J3U87_RS29945 (WP_237379470.1, 929 aa)
- Tdk, Thymidine kinase (COG1435; EC 2.7.1.21): J3U87_RS17885 (WP_237384421.1, 194 aa)
- Udp, Uridine phosphorylase (COG2820; EC 2.4.2.3): J3U87_RS19610 (WP_237377473.1, 255 aa)
- URH1, Pyrimidine-specific ribonucleoside hydrolase (COG1957; EC 3.2.2.8): J3U87_RS00175 (WP_237380955.1, 1842 aa)
Not found in this genome: DeoA (COG0213)

Pathway or system: Pyrimidine salvage.
